phaeogem Aureococcus anophagefferens: UDP-alpha-D-glucuronate biosynthesis (from myo-inositol)
Organism: Aureococcus anophagefferens
4 reactions and 7 genes.

- D-glucopyranuronate + ATP -> α-D-glucuronate 1-phosphate + ADP + H+ in the cytosol. ATP:D-glucuronate 1-phosphotransferase, encoded by (EGB10603) or (EGB12082).
- H+ + α-D-glucuronate 1-phosphate + UTP <-> UDP-α-D-glucuronate + diphosphate in the cytosol. glucuronate-1-phosphate uridylyltransferase, encoded by (EGB02217 and EGB02922) or (EGB06594) or (EGB10569).
- dioxygen + myo-inositol -> aldehydo-D-glucuronate + H2O + H+ in the cytosol. myo-Inositol:oxygen oxidoreductase, encoded by EGB11633.
- D-glucopyranuronate <-> aldehydo-D-glucuronate in the cytosol. RXN-14693, no gene assigned.